CoA synthesis in Blautia luti ERR1203942
Subsystem of AGORA2 Blautia luti ERR1203942, a genome-scale metabolic model of Blautia luti ERR1203942, version 2.01. It holds 9 reactions and 7 genes.

1. acyl-carrier protein synthase (ACPS1), EC 2.7.8.7
   apoprotein + CoA → acyl carrier protein + H+ + adenosine 3,5-bismonophosphate(4-)  (cytosol)
   MetaNetX MNXR81542

2. 2 dehydropantoate 2 reductase (DPRr), EC 1.1.1.169
   2-Dehydropantoate + H+ + NADPH ⇌ NADP+ + (R)-Pantoate  (cytosol)
   Genes: ERR1203942.contigs.RAST.CDS.2335 or ERR1203942.contigs.RAST.CDS.3233
   MetaNetX MNXR1788

3. pantothenate synthase (PANTS), EC 6.3.2.1
   beta-alanine + ATP + (R)-Pantoate → AMP + H+ + (R)-Pantothenate + Diphosphate  (cytosol)
   Genes: ERR1203942.contigs.RAST.CDS.944
   MetaNetX MNXR4088

4. Pantothenate Kinase (PNTK), EC 2.7.1.33
   ATP + (R)-Pantothenate → D-4-Phosphopantothenate + ADP + H+  (cytosol)
   Genes: ERR1203942.contigs.RAST.CDS.2352
   Rhea 16376; KEGG R03018; MetaNetX MNXR103050

5. Phosphopantothenate-Cysteine Ligase (PPNCL3), EC 6.3.2.-, 6.3.2.5
   D-4-Phosphopantothenate + ATP + L-cysteine → N-((R)-4-Phosphopantothenoyl)-L-cysteine + AMP + H+ + Diphosphate  (cytosol)
   Genes: ERR1203942.contigs.RAST.CDS.2351
   Rhea 25159; KEGG R04230; MetaNetX MNXR103120

6. Phosphopantothenoylcysteine Decarboxylase (PPCDC), EC 4.1.1.36
   N-((R)-4-Phosphopantothenoyl)-L-cysteine + H+ → CO2 + Pantetheine 4-phosphate  (cytosol)
   Genes: ERR1203942.contigs.RAST.CDS.2351 and ERR1203942.contigs.RAST.CDS.2351
   Rhea 16796; KEGG R03269; MetaNetX MNXR103098

7. Phosphopantetheine Adenylyltransferase (Ec 2.7.7.3) (PTPAT)
   ATP + H+ + Pantetheine 4-phosphate → Dephospho-CoA + Diphosphate  (cytosol)
   Genes: ERR1203942.contigs.RAST.CDS.338
   MetaNetX MNXR4514

8. Dephospho Coenzyme A Kinase (DPCOAK), EC 2.7.1.24
   ATP + Dephospho-CoA → ADP + CoA + H+  (cytosol)
   Genes: ERR1203942.contigs.RAST.CDS.3393
   Rhea 18248; KEGG R00130; MetaNetX MNXR97762

9. (R)-4-Phosphopantothenate:L-Cysteine Ligase Ec:6.3.2.5 (r0671)
   D-4-Phosphopantothenate + CTP + L-cysteine → N-((R)-4-Phosphopantothenoyl)-L-cysteine + CMP + H+ + Diphosphate  (cytosol)
   Genes: ERR1203942.contigs.RAST.CDS.2351
   MetaNetX MNXR4400